Transport in Streptococcus marmotae HTS5
Subsystem of EMBL GEMs Streptococcus marmotae HTS5, a genome-scale metabolic model of Streptococcus marmotae HTS5. It holds 89 reactions and 72 genes.
The model file names no subsystems; reactions are grouped by the subsystem or pathway that their identifiers have in BiGG, VMH, KEGG or MetaCyc, so a group may be only a fragment of its pathway.

1. 2  hydroxymethyl phenol transport inout via proton symport (2HXMPt6)
   H+ [extracellular space] + 2 Hydroxymethyl phenol [extracellular space] <=> H+ [cytosol] + 2 Hydroxymethyl phenol [cytosol]

2. L arabinitol transport via passive diffusion (ABTt_1)
   L Arabinitol [extracellular space] <=> L Arabinitol [cytosol]

3. 4 aminobenzoate extracellular to cytosol (ABZtex)
   4-Aminobenzoate [extracellular space] <=> 4-Aminobenzoate [cytosol]

4. Acetoin efflux  via ABC system (ACTNabc1)
   ATP [cytosol] + H2O [cytosol] + R Acetoin [cytosol] => ADP [cytosol] + H+ [cytosol] + Phosphate [cytosol] + R Acetoin [extracellular space]

5. L-alanine transport via ABC system (ALAabc)
   ATP [cytosol] + H2O [cytosol] + L-Alanine [extracellular space] => ADP [cytosol] + L-Alanine [cytosol] + H+ [cytosol] + Phosphate [cytosol]
   Genes: WP_067085865.1 and WP_067085866.1 and WP_067085868.1 and WP_067085871.1 and WP_067085881.1

6. L-arabinose transport via ABC system (ARBabc), EC 3.6.3.17
   ATP [cytosol] + H2O [cytosol] + L-Arabinose [extracellular space] => ADP [cytosol] + L-Arabinose [cytosol] + H+ [cytosol] + Phosphate [cytosol]
   Genes: WP_067087045.1 and WP_067087047.1 and WP_067087050.1

7. L-arabinose transport via proton symport (ARBt2r)
   L-Arabinose [extracellular space] + H+ [extracellular space] <=> L-Arabinose [cytosol] + H+ [cytosol]
   Genes: WP_067090508.1

8. Arbutin transport via PEPPyr PTS (ARBTpts)
   Phosphoenolpyruvate [cytosol] + Arbutin [extracellular space] => Arbutin 6-phosphate [cytosol] + Pyruvate [cytosol]
   Genes: WP_067088737.1 and WP_067088739.1 and WP_067090238.1

9. Butanesulfonate transport via ABC system (BUTSabc)
   ATP [cytosol] + H2O [cytosol] + Butanesulfonate [extracellular space] => ADP [cytosol] + H+ [cytosol] + Phosphate [cytosol] + Butanesulfonate [cytosol]

10. Calcium efflux  via ABC system (CA2abc1), EC 3.6.3, 3.6.3.8
   ATP [cytosol] + Calcium [cytosol] + H2O [cytosol] => ADP [cytosol] + H+ [cytosol] + Phosphate [cytosol] + Calcium [extracellular space]
   Genes: WP_067089242.1

11. Cadmium transport out via ABC system (CD2abc1), EC 3.6.3.46
   ATP [cytosol] + Cadmium [cytosol] + H2O [cytosol] => ADP [cytosol] + H+ [cytosol] + Phosphate [cytosol] + Cadmium [extracellular space]
   Genes: WP_082815622.1

12. Oligo-cellulose (6) transport via ABC system (CEL6abc)
   ATP [cytosol] + H2O [cytosol] + Cellulose (n=6 repeating units) [extracellular space] => ADP [cytosol] + H+ [cytosol] + Phosphate [cytosol] + Cellulose (n=6 repeating units) [cytosol]

13. Cellobiose transport via PEP:Pyr PTS (CELLBpts_1)
   Phosphoenolpyruvate [cytosol] + Cellobiose [extracellular space] => Pyruvate [periplasm] + 6pgg c [cytosol]
   Genes: WP_067088048.1 or WP_067088500.1

14. Choline transport via ABC system (CHLabc)
   ATP [cytosol] + H2O [cytosol] + Choline [extracellular space] => ADP [cytosol] + Choline [cytosol] + H+ [cytosol] + Phosphate [cytosol]
   Genes: WP_067088087.1 and WP_067088090.1

15. Cobalt transport via ABC system (COabc)
   ATP [cytosol] + H2O [cytosol] + Co2+ [extracellular space] => ADP [cytosol] + Co2+ [cytosol] + H+ [cytosol] + Phosphate [cytosol]
   Genes: (WP_067086937.1 and WP_067086940.1) or (WP_067087475.1 and WP_067087478.1 and WP_067087480.1)

16. COAt
   CoA [extracellular space] <=> CoA [cytosol]

17. L-carnitine transport via ABC system (CRNabc)
   ATP [cytosol] + H2O [cytosol] + L-Carnitine [extracellular space] => ADP [cytosol] + L-Carnitine [cytosol] + H+ [cytosol] + Phosphate [cytosol]
   Genes: WP_067088087.1 and WP_067088090.1

18. L cystine transport via ABC system (CYSTabc)
   ATP [cytosol] + H2O [cytosol] + L-Cystathionine [extracellular space] => ADP [cytosol] + L-Cystathionine [cytosol] + H+ [cytosol] + Phosphate [cytosol]

19. Cytidine transport in via proton symport (CYTDt2)
   Cytidine [extracellular space] + H+ [extracellular space] => Cytidine [cytosol] + H+ [cytosol]

20. D-alanine transport via proton symport (DALAt2r)
   D-Alanine [extracellular space] + H+ [extracellular space] <=> D-Alanine [cytosol] + H+ [cytosol]
   Genes: WP_099092190.1

21. Dodecanoate transport via proton symport (DDCAt2pp)
   Dodecanoate (n-C12:0) [periplasm] + H+ [periplasm] => Dodecanoate (n-C12:0) [cytosol] + H+ [cytosol]

22. Dextrin transport in via proton symport (DEXTRINt2)
   H+ [extracellular space] + Dextrin [extracellular space] => H+ [cytosol] + Dextrin [cytosol]

23. D-serine transport via proton symport (DSERt2)
   H+ [extracellular space] + D-Serine [extracellular space] <=> H+ [cytosol] + D-Serine [cytosol]
   Genes: WP_099092190.1

24. Iron (II) transport via ABC system (FE2abc)
   ATP [cytosol] + H2O [cytosol] + Fe2+ [extracellular space] => ADP [cytosol] + Fe2+ [cytosol] + H+ [cytosol] + Phosphate [cytosol]

25. Ferric iron uptake, plasma membrane (FE3t)
   Fe3+ [extracellular space] => Fe3+ [cytosol]
   Genes: WP_067088275.1 and WP_067088277.1 and WP_067088279.1

26. Folate transport via proton simport (FOLt)
   H+ [extracellular space] + Folate [extracellular space] <=> H+ [cytosol] + Folate [cytosol]

27. D-fructose transport via PEP:Pyr PTS (FRUpts)
   Phosphoenolpyruvate [cytosol] + D-Fructose [extracellular space] => D-Fructose 1-phosphate [cytosol] + Pyruvate [cytosol]
   Genes: WP_067089738.1 or (WP_067088477.1 and WP_067088482.1) or (WP_067088480.1 and WP_067088482.1) or (WP_067088737.1 and WP_067088739.1 and WP_067089738.1)

28. D-galactose transport via ABC system (GALabc), EC 3.6.3.17
   ATP [cytosol] + H2O [cytosol] + D-Galactose [extracellular space] => ADP [cytosol] + D-Galactose [cytosol] + H+ [cytosol] + Phosphate [cytosol]
   Genes: WP_067089424.1 or (WP_067089424.1 and WP_067089428.1 and WP_082815621.1)

29. D-galacturonate transport via proton symport, reversible (GALURt2r)
   D-Galacturonate [extracellular space] + H+ [extracellular space] <=> D-Galacturonate [cytosol] + H+ [cytosol]

30. D-glucosamine transport via PEP:Pyr PTS (GAMpts)
   Phosphoenolpyruvate [cytosol] + D-Glucosamine [extracellular space] => D-Glucosamine 6-phosphate [cytosol] + Pyruvate [cytosol]
   Genes: WP_067088737.1 and WP_067088739.1 and WP_067091525.1

31. D-glucose transport via PEP:Pyr PTS (GLCpts)
   Phosphoenolpyruvate [cytosol] + D-Glucose [extracellular space] => D-Glucose 6-phosphate [cytosol] + Pyruvate [cytosol]
   Genes: WP_067088737.1 and WP_067088739.1 and WP_067091525.1

32. D-glucuronate transport via proton symport, reversible (GLCURt2r)
   D-Glucuronate [extracellular space] + H+ [extracellular space] <=> D-Glucuronate [cytosol] + H+ [cytosol]

33. L-glutamine transport via ABC system (GLNabc), EC 3.6.3.21
   ATP [cytosol] + H2O [cytosol] + L-Glutamine [extracellular space] => ADP [cytosol] + L-Glutamine [cytosol] + H+ [cytosol] + Phosphate [cytosol]
   Genes: WP_067086708.1 and WP_067090679.1 and WP_067090682.1

34. L-glutamate transport via ABC system (GLUabc), EC 3.6.3.21
   ATP [cytosol] + H2O [cytosol] + L-Glutamate [extracellular space] => ADP [cytosol] + L-Glutamate [cytosol] + H+ [cytosol] + Phosphate [cytosol]
   Genes: WP_067086488.1 and WP_067088350.1

35. Glucan transport via ATP transporter (GLUCAN2abc)
   ATP [cytosol] + H2O [cytosol] + Beta-1,3/1,4-glucan (Barley, n=6, Glc beta1->3,4 Glc) [extracellular space] => ADP [cytosol] + H+ [cytosol] + Phosphate [cytosol] + Beta-1,3/1,4-glucan (Barley, n=6, Glc beta1->3,4 Glc) [cytosol]

36. Glucan transport via ATP transporter (GLUCANabc)
   ATP [cytosol] + H2O [cytosol] + Beta-1,3/1,4-glucan (Barley, n=4, Glc beta1->3,4 Glc) [extracellular space] => ADP [cytosol] + H+ [cytosol] + Phosphate [cytosol] + Beta-1,3/1,4-glucan (Barley, n=4, Glc beta1->3,4 Glc) [cytosol]

37. Glycine betaine transport via ABC system (GLYBabc)
   ATP [cytosol] + H2O [cytosol] + Glycine betaine [extracellular space] => ADP [cytosol] + Glycine betaine [cytosol] + H+ [cytosol] + Phosphate [cytosol]
   Genes: WP_067088087.1 and WP_067088090.1

38. Glycine betaine transport via proton symport, reversible (GLYBt2r)
   Glycine betaine [extracellular space] + H+ [extracellular space] <=> Glycine betaine [cytosol] + H+ [cytosol]

39. Sn-Glycerol 3-phosphate transport via ABC system (GLYC3Pabc), EC 3.6.3.20
   ATP [cytosol] + H2O [cytosol] + Glycerol 3-phosphate [extracellular space] => ADP [cytosol] + Glycerol 3-phosphate [cytosol] + H+ [cytosol] + Phosphate [cytosol]
   Genes: WP_067087004.1 and WP_067088019.1 and WP_067091616.1

40. Glycerol transport via uniport (facilitated diffusion) (GLYCt1)
   Glycerol [extracellular space] => Glycerol [cytosol]
   Genes: WP_067090002.1

41. Hexadecanoate transport via proton symport (HDCAt2pp)
   H+ [periplasm] + Hexadecanoate (n-C16:0) [periplasm] => H+ [cytosol] + Hexadecanoate (n-C16:0) [cytosol]
   Genes: WP_067086265.1

42. Hexanesulfonate transport via ABC system (HEXSabc)
   ATP [cytosol] + H2O [cytosol] + Hexanesulfonate [extracellular space] => ADP [cytosol] + H+ [cytosol] + Phosphate [cytosol] + Hexanesulfonate [cytosol]

43. L-histidine transport via ABC system (HISabc), EC 3.6.3.21
   ATP [cytosol] + H2O [cytosol] + L-Histidine [extracellular space] => ADP [cytosol] + H+ [cytosol] + L-Histidine [cytosol] + Phosphate [cytosol]

44. Hydroquinone transport inout via proton symport (HQNt6)
   H+ [extracellular space] + Hydroquinone [extracellular space] <=> H+ [cytosol] + Hydroquinone [cytosol]

45. Indoleacetaldehyde transport  extracellular (ID3ACALDt)
   Indole 3 acetaldehyde [cytosol] <=> Indole 3 acetaldehyde [extracellular space]

46. L-isoleucine transport via ABC system (ILEabc)
   ATP [cytosol] + H2O [cytosol] + L-Isoleucine [extracellular space] => ADP [cytosol] + H+ [cytosol] + L-Isoleucine [cytosol] + Phosphate [cytosol]
   Genes: WP_067085865.1 and WP_067085866.1 and WP_067085868.1 and WP_067085871.1 and WP_067085881.1

47. L isoleucine reversible transport via proton symport (ILEt2r)
   H+ [extracellular space] + L-Isoleucine [extracellular space] <=> H+ [cytosol] + L-Isoleucine [cytosol]
   Genes: WP_067089612.1

48. Potassium transport via uniport (facilitated diffusion) (Kt1)
   Potassium [extracellular space] => Potassium [cytosol]
   Genes: WP_067089668.1

49. Lactose transport via PEP:Pyr PTS (LACpts)
   Phosphoenolpyruvate [cytosol] + Lactose [extracellular space] => Pyruvate [cytosol] + Lactose-6-phosphate [cytosol]

50. L-leucine transport via ABC system (LEUabc)
   ATP [cytosol] + H2O [cytosol] + L-Leucine [extracellular space] => ADP [cytosol] + H+ [cytosol] + L-Leucine [cytosol] + Phosphate [cytosol]
   Genes: WP_067085865.1 and WP_067085866.1 and WP_067085868.1 and WP_067085871.1 and WP_067085881.1

51. L leucine reversible transport via proton symport (LEUt2r)
   H+ [extracellular space] + L-Leucine [extracellular space] <=> H+ [cytosol] + L-Leucine [cytosol]
   Genes: WP_067089612.1

52. Laminoribiose transport via ABC-transporter (LMN2abc)
   ATP [cytosol] + H2O [cytosol] + Laminaribiose [extracellular space] => ADP [cytosol] + H+ [cytosol] + Phosphate [cytosol] + Laminaribiose [cytosol]

53. Maltose transport via ABC system (MALTabc), EC 3.6.3.19
   ATP [cytosol] + H2O [cytosol] + Maltose [extracellular space] => ADP [cytosol] + H+ [cytosol] + Maltose [cytosol] + Phosphate [cytosol]
   Genes: WP_067087386.1 and WP_067087389.1 and WP_067087391.1

54. MALTHPabc
   ATP [cytosol] + H2O [cytosol] + Maltoheptaose [extracellular space] => ADP [cytosol] + H+ [cytosol] + Maltoheptaose [cytosol] + Phosphate [cytosol]

55. D-mannose transport via PEP:Pyr PTS (MANpts)
   Phosphoenolpyruvate [cytosol] + D-Mannose [extracellular space] => D-Mannose 6-phosphate [cytosol] + Pyruvate [cytosol]
   Genes: WP_067088482.1 or (WP_067088482.1 and WP_067088737.1 and WP_067088739.1)

56. L-methionine transport via ABC system (METabc)
   ATP [cytosol] + H2O [cytosol] + L-Methionine [extracellular space] => ADP [cytosol] + H+ [cytosol] + L-Methionine [cytosol] + Phosphate [cytosol]
   Genes: WP_067086407.1 and WP_067086412.1 and WP_067091361.1

57. Magnesium transport via ABC system (MG2abc), EC 3.6.3.2
   ATP [cytosol] + H2O [cytosol] + Magnesium [extracellular space] => ADP [cytosol] + H+ [cytosol] + Magnesium [cytosol] + Phosphate [cytosol]
   Genes: WP_067086643.1

58. Manganese transport via ABC system (MNabc), EC 3.6.3.35
   ATP [cytosol] + H2O [cytosol] + Mn2+ [extracellular space] => ADP [cytosol] + H+ [cytosol] + Mn2+ [cytosol] + Phosphate [cytosol]
   Genes: WP_067087658.1

59. Methanesulfonate transport via ABC system (MSO3abc)
   ATP [cytosol] + H2O [cytosol] + Methanesulfonate [extracellular space] => ADP [cytosol] + H+ [cytosol] + Methanesulfonate [cytosol] + Phosphate [cytosol]

60. Nitrite transport in via proton symport, reversible (NO2t2r)
   H+ [extracellular space] + Nitrite [extracellular space] <=> H+ [cytosol] + Nitrite [cytosol]
   Genes: WP_067091503.1

61. Nitrate transport in via proton symport (NO3t2)
   H+ [extracellular space] + Nitrate [extracellular space] => H+ [cytosol] + Nitrate [cytosol]

62. O-antigen unit (O5) translocase (OAO5t3pp)
   H+ [periplasm] + Undecaprenyl diphosphate galactose-rhamnose-mannose-abequose-acetyl [cytosol] => H+ [cytosol] + Undecaprenyl diphosphate galactose-rhamnose-mannose-abequose-acetyl [periplasm]

63. O-antigen unit (O5) translocase (OAO5t3ex)
   Undecaprenyl diphosphate galactose-rhamnose-mannose-abequose-acetyl [periplasm] => Undecaprenyl diphosphate galactose-rhamnose-mannose-abequose-acetyl [extracellular space]

64. Octadecanoate transport via proton symport (OCDCAt2pp)
   H+ [periplasm] + Octadecanoate (n-C18:0) [periplasm] => H+ [cytosol] + Octadecanoate (n-C18:0) [cytosol]

65. Octadecenoate transport via proton symport (OCDCEAt2pp)
   H+ [periplasm] + Octadecenoate (n-C18:1) [periplasm] => H+ [cytosol] + Octadecenoate (n-C18:1) [cytosol]

66. Pdima translocase (PDIMAT)
   Phthiocerol dimycocerosate A (Mtb) [cytosol] => Phthiocerol dimycocerosate A (Mtb) [extracellular space]

67. L phenylalanine reversible transport via proton symport (PHEt2r)
   H+ [extracellular space] + L-Phenylalanine [extracellular space] <=> H+ [cytosol] + L-Phenylalanine [cytosol]

68. Phosphate transport via ABC system (PIabc), EC 3.6.3.27
   ATP [cytosol] + H2O [cytosol] + Phosphate [extracellular space] => ADP [cytosol] + H+ [cytosol] + 2 Phosphate [cytosol]
   Genes: WP_067089708.1 or (WP_067089696.1 and WP_067089699.1 and WP_067089704.1 and WP_067089708.1 and WP_067091596.1)

69. L-proline transport via ABC system (PROabc)
   ATP [cytosol] + H2O [cytosol] + L-Proline [extracellular space] => ADP [cytosol] + H+ [cytosol] + Phosphate [cytosol] + L-Proline [cytosol]
   Genes: WP_067088087.1 and WP_067088090.1

70. Riboflavin transport in via proton symport (RIBFLVt2)
   H+ [extracellular space] + Riboflavin [extracellular space] => H+ [cytosol] + Riboflavin [cytosol]
   Genes: WP_067086273.1

71. Salicin transport via PEP:Pyr PTS (SALCpts)
   Phosphoenolpyruvate [cytosol] + Salicin [extracellular space] => Pyruvate [cytosol] + Salicin 6-phosphate [cytosol]
   Genes: WP_067088737.1 and WP_067088739.1 and WP_067090238.1

72. L serine reversible transport via proton symport (SERt2r)
   H+ [extracellular space] + L-Serine [extracellular space] <=> H+ [cytosol] + L-Serine [cytosol]
   Genes: WP_099092190.1

73. Spermidine transport via ABC system (SPMDabc), EC 3.6.3.31
   ATP [cytosol] + H2O [cytosol] + Spermidine [extracellular space] => ADP [cytosol] + H+ [cytosol] + Phosphate [cytosol] + Spermidine [cytosol]
   Genes: WP_067090378.1 and WP_067090382.1 and WP_067090385.1 and WP_067090388.1

74. Sulfur diffusion (St)
   Sulfur [extracellular space] <=> Sulfur [cytosol]
   Genes: none (spontaneous)

75. Sucrose transport via PEP:Pyr PTS (SUCpts)
   Phosphoenolpyruvate [cytosol] + Sucrose [extracellular space] => Pyruvate [cytosol] + Sucrose 6-phosphate [cytosol]
   Genes: WP_067086617.1 and WP_067088737.1 and WP_067088739.1

76. Trehalose transport via PEP:Pyr PTS (TREpts), EC 2.7.1.69
   Phosphoenolpyruvate [cytosol] + Trehalose [extracellular space] => Pyruvate [cytosol] + Alpha,alpha'-Trehalose 6-phosphate [cytosol]
   Genes: WP_067086617.1 and WP_067088737.1 and WP_067088739.1

77. L tryptophan reversible transport via proton symport (TRPt2r)
   H+ [extracellular space] + L-Tryptophan [extracellular space] <=> H+ [cytosol] + L-Tryptophan [cytosol]

78. Tetradecanoate transport via proton symport (TTDCAt2pp)
   H+ [periplasm] + Tetradecanoate (n-C14:0) [periplasm] => H+ [cytosol] + Tetradecanoate (n-C14:0) [cytosol]

79. L tyrosine reversible transport via proton symport (TYRt2r)
   H+ [extracellular space] + L-Tyrosine [extracellular space] <=> H+ [cytosol] + L-Tyrosine [cytosol]

80. Uracil transport in via proton symport (URAt2)
   H+ [extracellular space] + Uracil [extracellular space] => H+ [cytosol] + Uracil [cytosol]
   Genes: WP_067086850.1

81. L-valine transport via ABC system (VALabc)
   ATP [cytosol] + H2O [cytosol] + L-Valine [extracellular space] => ADP [cytosol] + H+ [cytosol] + Phosphate [cytosol] + L-Valine [cytosol]
   Genes: WP_067085865.1 and WP_067085866.1 and WP_067085868.1 and WP_067085871.1 and WP_067085881.1

82. L valine reversible transport via proton symport (VALt2r)
   H+ [extracellular space] + L-Valine [extracellular space] <=> H+ [cytosol] + L-Valine [cytosol]
   Genes: WP_067089612.1

83. Xylotriose ABC transport (XYL3abc)
   ATP [cytosol] + H2O [cytosol] + Xylotriose [extracellular space] => ADP [cytosol] + H+ [cytosol] + Phosphate [cytosol] + Xylotriose [cytosol]

84. Xylobiose ABC transport (XYLBabc)
   ATP [cytosol] + H2O [cytosol] + Xylobiose [extracellular space] => ADP [cytosol] + H+ [cytosol] + Phosphate [cytosol] + Xylobiose [cytosol]

85. Zinc transport via ABC system (ZNabc), EC 3.6.3.5
   ATP [cytosol] + H2O [cytosol] + Zinc [extracellular space] => ADP [cytosol] + H+ [cytosol] + Phosphate [cytosol] + Zinc [cytosol]
   Genes: WP_067087658.1 or (WP_067087654.1 and WP_067089723.1 and WP_099092188.1)

86. Copper transport via ABC system (Cuabc), EC 3.6.3.4
   ATP [cytosol] + H2O [cytosol] + Cu2+ [extracellular space] => ADP [cytosol] + Cu2+ [cytosol] + H+ [cytosol] + Phosphate [cytosol]

87. Copper export via ATPase (Cut1), EC 3.6.3.4
   ATP [cytosol] + Cu2+ [cytosol] + H2O [cytosol] => ADP [cytosol] + H+ [cytosol] + Phosphate [cytosol] + Cu2+ [extracellular space]
   Genes: WP_067088530.1

88. Formate transport in via proton symport (FORt2)
   Formate [extracellular space] + H+ [extracellular space] => Formate [cytosol] + H+ [cytosol]
   Genes: WP_067091503.1

89. Formate transport out via proton antiport (FORt3)
   Formate [cytosol] + H+ [extracellular space] => H+ [cytosol] + Formate [extracellular space]
   Genes: WP_067091503.1